Homologous recombination - Campylobacter hominis
KEGG pathway cha03440
Organism: Campylobacter hominis (Prokaryotes > Bacteria > Campylobacterota > Campylobacter)
Genes are placed on KEGG's reference pathway by orthology. The organism may not use every step.
Class: Genetic Information Processing > Replication and repair

Genes
- recJ (CHAB381_0133): single-stranded-DNA-specific exonuclease RecJ [K07462; EC 3.1.-.-]
- CHAB381_0139: single-strand binding protein family [K03111]
- CHAB381_0242: single-stranded DNA-binding protein (SSB) (Helix-destabilizingprotein) [K03111]
- recR (CHAB381_1145): recombination protein RecR [K06187]
- recA (CHAB381_1787): protein RecA [K03553]
- ruvA (CHAB381_0573): holliday junction DNA helicase RuvA [K03550]
- ruvB (CHAB381_0737): holliday junction DNA helicase RuvB [K03551; EC 5.6.2.4]
- ruvC (CHAB381_1794): crossover junction endodeoxyribonuclease RuvC [K01159; EC 3.1.21.10]
- CHAB381_1027: ATP-dependent DNA helicase RecG [K03655; EC 5.6.2.4]
- CHAB381_1538: DNA polymerase III subunit alpha [K02337; EC 2.7.7.7]
- dnaN (CHAB381_0003): DNA polymerase III, beta subunit [K02338; EC 2.7.7.7]
- CHAB381_1255: DNA polymerase III subunit gamma/tau [K02343; EC 2.7.7.7]
- CHAB381_0371: DNA polymerase III, delta subunit superfamily [K02340; EC 2.7.7.7]
- CHAB381_1001: DNA polymerase III subunit delta [K02341; EC 2.7.7.7]
- CHAB381_0768: DNA polymerase III subunit epsilon [K02342; EC 2.7.7.7]
- priA (CHAB381_1386): primosomal protein N' [K04066; EC 5.6.2.4]
